Pathway: Fatty acid biosynthesis - Colius striatus (speckled mousebird)
KEGG pathway csti00061
Organism: Colius striatus (speckled mousebird) (Eukaryotes > Animals > Birds > other Telluraves)
Derived from the reference map by orthology, which does not show that the pathway is active here.
Class: Metabolism > Lipid metabolism

Fatty acid biosynthesis, elongation (module M00083, complete in this genome)
1. Acetyl-[acyl-carrier protein] + Malonyl-[acyl-carrier protein] => Acetoacetyl-[acp]. Acetyl-[acyl-carrier protein] + Malonyl-[acyl-carrier protein] <=> Acetoacetyl-[acp] + CO2 + Acyl-carrier protein (R04355, EC 2.3.1.179, 2.3.1.85). Catalysed by fatty acid synthase, animal type: FASN (104556898); 3-oxoacyl-[acyl-carrier-protein] synthase II: OXSM (104551600).
2. Acetoacetyl-[acp] <=> (3R)-3-Hydroxybutanoyl-[acyl-carrier protein]. (3R)-3-Hydroxybutanoyl-[acyl-carrier protein] + NADP+ <=> Acetoacetyl-[acp] + NADPH + H+ (R04533, EC 2.3.1.85, 1.1.1.-). Catalysed by fatty acid synthase, animal type: FASN; carbonyl reductase 4 / 3-oxoacyl-[acyl-carrier protein] reductase beta subunit: CBR4 (104549883).
3. (3R)-3-Hydroxybutanoyl-[acyl-carrier protein] <=> But-2-enoyl-[acyl-carrier protein]. (3R)-3-Hydroxybutanoyl-[acyl-carrier protein] <=> But-2-enoyl-[acyl-carrier protein] + H2O (R04428, EC 2.3.1.85, 4.2.1.-). Catalysed by fatty acid synthase, animal type: FASN; 3-hydroxyacyl-thioester dehydratase, animal type: HTD2 (104551589).
4. But-2-enoyl-[acyl-carrier protein] <=> Butyryl-[acp]. Butyryl-[acp] + NADP+ <=> But-2-enoyl-[acyl-carrier protein] + NADPH + H+ (R04430, EC 2.3.1.85, 1.3.1.-). Catalysed by fatty acid synthase, animal type: FASN; mitochondrial enoyl-[acyl-carrier protein] reductase / trans-2-enoyl-CoA reductase: MECR (104556014).
5. Butyryl-[acp] + Malonyl-[acyl-carrier protein] => 3-Oxohexanoyl-[acp]. Butyryl-[acp] + Malonyl-[acyl-carrier protein] <=> 3-Oxohexanoyl-[acp] + CO2 + Acyl-carrier protein (R04952, EC 2.3.1.179, 2.3.1.85). Catalysed by fatty acid synthase, animal type: FASN; 3-oxoacyl-[acyl-carrier-protein] synthase II: OXSM.
6. 3-Oxohexanoyl-[acp] <=> (3R)-3-Hydroxyhexanoyl-[acyl-carrier protein]. (3R)-3-Hydroxyhexanoyl-[acyl-carrier protein] + NADP+ <=> 3-Oxohexanoyl-[acp] + NADPH + H+ (R04953, EC 2.3.1.85, 1.1.1.-). Catalysed by fatty acid synthase, animal type: FASN; carbonyl reductase 4 / 3-oxoacyl-[acyl-carrier protein] reductase beta subunit: CBR4.
7. (3R)-3-Hydroxyhexanoyl-[acyl-carrier protein] <=> trans-Hex-2-enoyl-[acp]. (3R)-3-Hydroxyhexanoyl-[acyl-carrier protein] <=> trans-Hex-2-enoyl-[acp] + H2O (R04954, EC 2.3.1.85, 4.2.1.-). Catalysed by fatty acid synthase, animal type: FASN; 3-hydroxyacyl-thioester dehydratase, animal type: HTD2.
8. trans-Hex-2-enoyl-[acp] <=> Hexanoyl-[acp]. Hexanoyl-[acp] + NADP+ <=> trans-Hex-2-enoyl-[acp] + NADPH + H+ (R04956, EC 2.3.1.85, 1.3.1.-). Catalysed by fatty acid synthase, animal type: FASN; mitochondrial enoyl-[acyl-carrier protein] reductase / trans-2-enoyl-CoA reductase: MECR.
9. Hexanoyl-[acp] + Malonyl-[acyl-carrier protein] => 3-Oxooctanoyl-[acp]. Hexanoyl-[acp] + Malonyl-[acyl-carrier protein] <=> 3-Oxooctanoyl-[acp] + CO2 + Acyl-carrier protein (R04957, EC 2.3.1.179, 2.3.1.85). Catalysed by fatty acid synthase, animal type: FASN; 3-oxoacyl-[acyl-carrier-protein] synthase II: OXSM.
10. 3-Oxooctanoyl-[acp] <=> (3R)-3-Hydroxyoctanoyl-[acyl-carrier protein]. (3R)-3-Hydroxyoctanoyl-[acyl-carrier protein] + NADP+ <=> 3-Oxooctanoyl-[acp] + NADPH + H+ (R04536, EC 2.3.1.85, 1.1.1.-). Catalysed by fatty acid synthase, animal type: FASN; carbonyl reductase 4 / 3-oxoacyl-[acyl-carrier protein] reductase beta subunit: CBR4.
11. (3R)-3-Hydroxyoctanoyl-[acyl-carrier protein] <=> trans-Oct-2-enoyl-[acp]. (3R)-3-Hydroxyoctanoyl-[acyl-carrier protein] <=> trans-Oct-2-enoyl-[acp] + H2O (R04537, EC 2.3.1.85, 4.2.1.-). Catalysed by fatty acid synthase, animal type: FASN; 3-hydroxyacyl-thioester dehydratase, animal type: HTD2.
12. trans-Oct-2-enoyl-[acp] <=> Octanoyl-[acp]. Octanoyl-[acp] + NADP+ <=> trans-Oct-2-enoyl-[acp] + NADPH + H+ (R04959, EC 2.3.1.85, 1.3.1.-). Catalysed by fatty acid synthase, animal type: FASN; mitochondrial enoyl-[acyl-carrier protein] reductase / trans-2-enoyl-CoA reductase: MECR.
13. Octanoyl-[acp] + Malonyl-[acyl-carrier protein] => 3-Oxodecanoyl-[acp]. Octanoyl-[acp] + Malonyl-[acyl-carrier protein] <=> 3-Oxodecanoyl-[acp] + CO2 + Acyl-carrier protein (R04960, EC 2.3.1.179, 2.3.1.85). Catalysed by fatty acid synthase, animal type: FASN; 3-oxoacyl-[acyl-carrier-protein] synthase II: OXSM.
14. 3-Oxodecanoyl-[acp] <=> (3R)-3-Hydroxydecanoyl-[acyl-carrier protein]. (3R)-3-Hydroxydecanoyl-[acyl-carrier protein] + NADP+ <=> 3-Oxodecanoyl-[acp] + NADPH (R04534, EC 2.3.1.85, 1.1.1.-). Catalysed by fatty acid synthase, animal type: FASN; carbonyl reductase 4 / 3-oxoacyl-[acyl-carrier protein] reductase beta subunit: CBR4.
15. (3R)-3-Hydroxydecanoyl-[acyl-carrier protein] <=> trans-Dec-2-enoyl-[acp]. (3R)-3-Hydroxydecanoyl-[acyl-carrier protein] <=> trans-Dec-2-enoyl-[acp] + H2O (R04535, EC 2.3.1.85, 4.2.1.-). Catalysed by fatty acid synthase, animal type: FASN; 3-hydroxyacyl-thioester dehydratase, animal type: HTD2.
16. trans-Dec-2-enoyl-[acp] <=> Decanoyl-[acp]. Decanoyl-[acp] + NADP+ <=> trans-Dec-2-enoyl-[acp] + NADPH + H+ (R04962, EC 2.3.1.85, 1.3.1.-). Catalysed by fatty acid synthase, animal type: FASN; mitochondrial enoyl-[acyl-carrier protein] reductase / trans-2-enoyl-CoA reductase: MECR.
17. Decanoyl-[acp] + Malonyl-[acyl-carrier protein] => 3-Oxododecanoyl-[acp]. Decanoyl-[acp] + Malonyl-[acyl-carrier protein] <=> 3-Oxododecanoyl-[acp] + CO2 + Acyl-carrier protein (R04963, EC 2.3.1.179, 2.3.1.85). Catalysed by fatty acid synthase, animal type: FASN; 3-oxoacyl-[acyl-carrier-protein] synthase II: OXSM.
18. 3-Oxododecanoyl-[acp] <=> (3R)-3-Hydroxydodecanoyl-[acyl-carrier protein]. (3R)-3-Hydroxydodecanoyl-[acyl-carrier protein] + NADP+ <=> 3-Oxododecanoyl-[acp] + NADPH + H+ (R04964, EC 2.3.1.85, 1.1.1.-). Catalysed by fatty acid synthase, animal type: FASN; carbonyl reductase 4 / 3-oxoacyl-[acyl-carrier protein] reductase beta subunit: CBR4.
19. (3R)-3-Hydroxydodecanoyl-[acyl-carrier protein] <=> trans-Dodec-2-enoyl-[acp]. (3R)-3-Hydroxydodecanoyl-[acyl-carrier protein] <=> trans-Dodec-2-enoyl-[acp] + H2O (R04965, EC 2.3.1.85, 4.2.1.-). Catalysed by fatty acid synthase, animal type: FASN; 3-hydroxyacyl-thioester dehydratase, animal type: HTD2.
20. trans-Dodec-2-enoyl-[acp] <=> Dodecanoyl-[acyl-carrier protein]. Dodecanoyl-[acyl-carrier protein] + NADP+ <=> trans-Dodec-2-enoyl-[acp] + NADPH + H+ (R04725, EC 2.3.1.85, 1.3.1.-). Catalysed by fatty acid synthase, animal type: FASN; mitochondrial enoyl-[acyl-carrier protein] reductase / trans-2-enoyl-CoA reductase: MECR.
21. Dodecanoyl-[acyl-carrier protein] + Malonyl-[acyl-carrier protein] => 3-Oxotetradecanoyl-[acp]. Dodecanoyl-[acyl-carrier protein] + Malonyl-[acyl-carrier protein] <=> 3-Oxotetradecanoyl-[acp] + CO2 + Acyl-carrier protein (R04726, EC 2.3.1.179, 2.3.1.85). Catalysed by fatty acid synthase, animal type: FASN; 3-oxoacyl-[acyl-carrier-protein] synthase II: OXSM.
22. 3-Oxotetradecanoyl-[acp] <=> (3R)-3-Hydroxytetradecanoyl-[acyl-carrier protein]. (3R)-3-Hydroxytetradecanoyl-[acyl-carrier protein] + NADP+ <=> 3-Oxotetradecanoyl-[acp] + NADPH + H+ (R04566, EC 2.3.1.85, 1.1.1.-). Catalysed by fatty acid synthase, animal type: FASN; carbonyl reductase 4 / 3-oxoacyl-[acyl-carrier protein] reductase beta subunit: CBR4.
23. (3R)-3-Hydroxytetradecanoyl-[acyl-carrier protein] <=> trans-Tetradec-2-enoyl-[acp]. (3R)-3-Hydroxytetradecanoyl-[acyl-carrier protein] <=> trans-Tetradec-2-enoyl-[acp] + H2O (R04568, EC 2.3.1.85, 4.2.1.-). Catalysed by fatty acid synthase, animal type: FASN; 3-hydroxyacyl-thioester dehydratase, animal type: HTD2.
24. trans-Tetradec-2-enoyl-[acp] <=> Tetradecanoyl-[acp]. Tetradecanoyl-[acp] + NADP+ <=> trans-Tetradec-2-enoyl-[acp] + NADPH + H+ (R04967, EC 2.3.1.85, 1.3.1.-). Catalysed by fatty acid synthase, animal type: FASN; mitochondrial enoyl-[acyl-carrier protein] reductase / trans-2-enoyl-CoA reductase: MECR.
25. Tetradecanoyl-[acp] + Malonyl-[acyl-carrier protein] => 3-Oxohexadecanoyl-[acp]. Tetradecanoyl-[acp] + Malonyl-[acyl-carrier protein] <=> 3-Oxohexadecanoyl-[acp] + CO2 + Acyl-carrier protein (R04968, EC 2.3.1.179, 2.3.1.85). Catalysed by fatty acid synthase, animal type: FASN; 3-oxoacyl-[acyl-carrier-protein] synthase II: OXSM.
26. 3-Oxohexadecanoyl-[acp] <=> (3R)-3-Hydroxypalmitoyl-[acyl-carrier protein]. (3R)-3-Hydroxypalmitoyl-[acyl-carrier protein] + NADP+ <=> 3-Oxohexadecanoyl-[acp] + NADPH + H+ (R04543, EC 2.3.1.85, 1.1.1.-). Catalysed by fatty acid synthase, animal type: FASN; carbonyl reductase 4 / 3-oxoacyl-[acyl-carrier protein] reductase beta subunit: CBR4.
27. (3R)-3-Hydroxypalmitoyl-[acyl-carrier protein] <=> trans-Hexadec-2-enoyl-[acp]. (3R)-3-Hydroxypalmitoyl-[acyl-carrier protein] <=> trans-Hexadec-2-enoyl-[acp] + H2O (R04544, EC 2.3.1.85, 4.2.1.-). Catalysed by fatty acid synthase, animal type: FASN; 3-hydroxyacyl-thioester dehydratase, animal type: HTD2.
28. trans-Hexadec-2-enoyl-[acp] <=> Hexadecanoyl-[acp]. Hexadecanoyl-[acp] + NADP+ <=> trans-Hexadec-2-enoyl-[acp] + NADPH + H+ (R04970, EC 2.3.1.85, 1.3.1.-). Catalysed by fatty acid synthase, animal type: FASN; mitochondrial enoyl-[acyl-carrier protein] reductase / trans-2-enoyl-CoA reductase: MECR.

Fatty acid biosynthesis, initiation (module M00082, complete in this genome)
1. Acetyl-CoA <=> Malonyl-CoA. ATP + Acetyl-CoA + HCO3- <=> ADP + Orthophosphate + Malonyl-CoA (R00742, EC 6.4.1.2). Catalysed by acetyl-CoA carboxylase / biotin carboxylase 1: ACACA (104560473).
2. Malonyl-CoA => Malonyl-[acyl-carrier protein]. Malonyl-CoA + Acyl-carrier protein <=> CoA + Malonyl-[acyl-carrier protein] (R01626, EC 2.3.1.39, 2.3.1.85). Catalysed by [acyl-carrier-protein] S-malonyltransferase: MCAT (104562279); fatty acid synthase, animal type: FASN.
3. From the substrate of step 1: Acetyl-CoA => Acetyl-[acyl-carrier protein]. Acetyl-CoA + Acyl-carrier protein <=> CoA + Acetyl-[acyl-carrier protein] (R01624, EC 2.3.1.85). Catalysed by fatty acid synthase, animal type: FASN.
4. Acetyl-[acyl-carrier protein] + Malonyl-[acyl-carrier protein] => Acetoacetyl-[acp]. Reaction R04355 (FASN, OXSM), as in step 1 of module M00083.

Further reactions
* Hexadecanoic acid => Palmitoyl-CoA. ATP + Hexadecanoic acid + CoA <=> AMP + Palmitoyl-CoA + Diphosphate (R01280, EC 6.2.1.3). Catalysed by long-chain-fatty-acid---CoA ligase: ACSL1 (104551351), ACSL3 (104556458), ACSL4 (104561024), ACSL5 (104562474), ACSL6 (104563546); long-chain-fatty-acid---CoA ligase: ACSBG1 (104549662), ACSBG2 (104555014).
* Acyl-[acyl-carrier protein] + Malonyl-[acyl-carrier protein] => 3-Oxoacyl-[acyl-carrier protein]. Acyl-[acyl-carrier protein] + Malonyl-[acyl-carrier protein] <=> 3-Oxoacyl-[acyl-carrier protein] + CO2 + Acyl-carrier protein (R02768, EC 2.3.1.179). Catalysed by 3-oxoacyl-[acyl-carrier-protein] synthase II: OXSM.
* 3-Oxoacyl-[acyl-carrier protein] <=> (3R)-3-Hydroxyacyl-[acyl-carrier protein]. (3R)-3-Hydroxyacyl-[acyl-carrier protein] + NADP+ <=> 3-Oxoacyl-[acyl-carrier protein] + NADPH + H+ (R02767, EC 1.1.1.-). Catalysed by carbonyl reductase 4 / 3-oxoacyl-[acyl-carrier protein] reductase beta subunit: CBR4.
* (3R)-3-Hydroxyacyl-[acyl-carrier protein] <=> trans-2,3-Dehydroacyl-[acyl-carrier protein]. (3R)-3-Hydroxyacyl-[acyl-carrier protein] <=> trans-2,3-Dehydroacyl-[acyl-carrier protein] + H2O (R10208, EC 4.2.1.-). Catalysed by 3-hydroxyacyl-thioester dehydratase, animal type: HTD2.
* trans-2,3-Dehydroacyl-[acyl-carrier protein] <=> Acyl-[acyl-carrier protein]. Acyl-[acyl-carrier protein] + NADP+ <=> trans-2,3-Dehydroacyl-[acyl-carrier protein] + NADPH + H+ (R01404, EC 1.3.1.-). Catalysed by fatty acid synthase, animal type: FASN; mitochondrial enoyl-[acyl-carrier protein] reductase / trans-2-enoyl-CoA reductase: MECR.
* Hexadecanoyl-[acp] + Malonyl-[acyl-carrier protein] => 3-Oxostearoyl-[acp]. Hexadecanoyl-[acp] + Malonyl-[acyl-carrier protein] <=> 3-Oxostearoyl-[acp] + Acyl-carrier protein + CO2 (R07762, EC 2.3.1.179). Catalysed by 3-oxoacyl-[acyl-carrier-protein] synthase II: OXSM.
* Octanoyl-[acp] => Octanoic acid. Octanoyl-[acp] + H2O <=> Acyl-carrier protein + Octanoic acid (R08157, EC 3.1.2.21). Catalysed by medium-chain acyl-[acyl-carrier-protein] hydrolase: OLAH (104561432).
* Decanoyl-[acp] => Decanoic acid. Decanoyl-[acp] + H2O <=> Acyl-carrier protein + Decanoic acid (R08158, EC 3.1.2.21). Catalysed by medium-chain acyl-[acyl-carrier-protein] hydrolase: OLAH.
* Dodecanoyl-[acyl-carrier protein] => Dodecanoic acid. Dodecanoyl-[acyl-carrier protein] + H2O <=> Acyl-carrier protein + Dodecanoic acid (R04014, EC 3.1.2.21). Catalysed by medium-chain acyl-[acyl-carrier-protein] hydrolase: OLAH.
* Tetradecanoyl-[acp] => Tetradecanoic acid. Tetradecanoyl-[acp] + H2O <=> Acyl-carrier protein + Tetradecanoic acid (R08159, EC 3.1.2.14). Catalysed by fatty acid synthase, animal type: FASN.
* Hexadecanoyl-[acp] => Hexadecanoic acid. Hexadecanoyl-[acp] + H2O <=> Acyl-carrier protein + Hexadecanoic acid (R01706, EC 2.3.1.85). Catalysed by fatty acid synthase, animal type: FASN.
* Malonyl-CoA + Acetyl-CoA => Long-chain fatty acid. Acetyl-CoA + n Malonyl-CoA + 2n NADPH + 2n H+ <=> Long-chain fatty acid + n CO2 + 2n NADP+ + (n+1) CoA + n H2O (R05188, EC 2.3.1.85). Catalysed by fatty acid synthase, animal type: FASN.
* Long-chain fatty acid => Long-chain acyl-CoA. ATP + Long-chain fatty acid + CoA <=> AMP + Diphosphate + Long-chain acyl-CoA (R00390, EC 6.2.1.3). Catalysed by long-chain-fatty-acid---CoA ligase: ACSL1, ACSL3, ACSL4, ACSL5, ACSL6; long-chain-fatty-acid---CoA ligase: ACSBG1, ACSBG2.
* Malonate => Malonyl-CoA. ATP + Malonate + CoA <=> AMP + Diphosphate + Malonyl-CoA (R12300, EC 6.2.1.76, 6.2.1.-). Catalysed by malonyl-CoA/methylmalonyl-CoA synthetase: ACSF3 (104550171).
* Long-chain acyl-[acyl-carrier protein] => Long-chain fatty acid. Long-chain acyl-[acyl-carrier protein] + H2O <=> Acyl-carrier protein + Long-chain fatty acid (R12329, EC 3.1.2.21). Catalysed by medium-chain acyl-[acyl-carrier-protein] hydrolase: OLAH.

Modules complete in this genome
* beta-Oxidation, acyl-CoA synthesis (M00086)
* Fatty acid biosynthesis, initiation (M00082)
* Fatty acid biosynthesis, elongation (M00083)
